Cell division > cell cycle organisation > sister chromatid separation > spindle assembly checkpoint machinery > checkpoint protein (TANMEI)
Manihot esculenta, MapMan bin assignment (MapMan store resource 540)

Identifier: 13.2.5.5.7
Parent bin: Cell division > cell cycle organisation > sister chromatid separation > spindle assembly checkpoint machinery

Genes assigned to this bin (1):
- LOC110629865 (protein DECREASED SIZE EXCLUSION LIMIT 1)
